Oxidative phosphorylation in Alternaria burnsii

Class: Energy metabolism. Proteins placed by automatic annotation (unreviewed entries).

Other members. Genes: GT037_002102 (A0A8H7B9S0), GT037_003459 (A0A8H7BBA6), GT037_004296 (A0A8H7EF18), GT037_003671 (A0A8H7EFU0)
